Proline degradation in Salegentibacter mishustinae F1

Genome GCF_020310005.1 (Bacteroidota); 2 of 2 orthologous groups present.

- AdhE, Succinate-semialdehyde dehydrogenase (COG1012; EC 1.2.1.16): LDL76_RS00215 (WP_225572815.1, 458 aa), LDL76_RS04735 (WP_225573500.1, 517 aa), LDL76_RS08240 (WP_225574026.1, 499 aa), LDL76_RS09140 (WP_225571479.1, 547 aa), LDL76_RS10850 (WP_225571763.1, 461 aa), LDL76_RS14355 (WP_225572260.1, 452 aa)
- PutA, Proline dehydrogenase (COG0506; EC 1.5.5.2): LDL76_RS09020 (WP_225571462.1, 395 aa), LDL76_RS15445 (WP_225572447.1, 400 aa)
